# Lysine degradation - Methanothermococcus jasoni
KEGG pathway meax00310
Organism: Methanothermococcus jasoni (Prokaryotes > Archaea > Methanobacteriota > Methanothermococcus)
The steps and any description are KEGG's general ones. This genome's genes are matched to them by orthology.
Only part of this genome's gene assignments is listed here.
Class: Metabolism > Amino acid metabolism

Reactions
* Enzyme N6-(dihydrolipoyl)lysine => Enzyme N6-(lipoyl)lysine. Enzyme N6-(dihydrolipoyl)lysine + NAD+ <=> Enzyme N6-(lipoyl)lysine + NADH + H+ (R07618, EC 1.8.1.4). Catalysed by dihydrolipoyl dehydrogenase: Mjas_04930.
